Selenocysteinyl-tRNA(Sec) biosynthesis in Photorhabdus stackebrandtii

Class: Aminoacyl-tRNA biosynthesis. Proteins placed by automatic annotation (unreviewed entries).

Sub-pathway: L-seryl-tRNA(Sec) from L-serine and tRNA(Sec)
Step 1 of 1: serine--tRNA ligase (EC 6.1.1.11). Genes: serS (C5470_01985, A0A7X5QJ35)
  tRNA(Sec) + L-serine + ATP = L-seryl-tRNA(Sec) + AMP + diphosphate + H(+) [RHEA:42580]
  tRNA(Ser) + L-serine + ATP = L-seryl-tRNA(Ser) + AMP + diphosphate + H(+) [RHEA:12292]

Sub-pathway: selenocysteinyl-tRNA(Sec) from L-seryl-tRNA(Sec) (bacterial route)
Step 1 of 1: L-seryl-tRNA(Sec) selenium transferase (EC 2.9.1.1). Genes: selA (C5470_08100, A0A7X5QLC9)
  L-seryl-tRNA(Sec) + selenophosphate + H(+) = L-selenocysteinyl-tRNA(Sec) + phosphate [RHEA:22728]
